RNA degradation - Taylorella equigenitalis 14/56
KEGG pathway teg03018
Organism: Taylorella equigenitalis 14/56 (Prokaryotes > Bacteria > Betaproteobacteria > Taylorella)
Genes are placed on KEGG's reference pathway by orthology. The organism may not use every step.
Class: Genetic Information Processing > Folding, sorting and degradation

The correct processing, quality control and turnover of cellular RNA molecules are critical to many aspects in the expression of genetic information. In eukaryotes, two major pathways of mRNA decay exist and both pathways are initiated by poly(A) shortening of the mRNA. In the 5' to 3' pathway, this is followed by decapping which then permits the 5' to 3' exonucleolytic degradation of transcripts. In the 3' to 5' pathway, the exosome, a large multisubunit complex, plays a key role. The exosome exists in archaeal cells, too. In bacteria, endoribonuclease E, a key enzyme involved in RNA decay and processing, organizes a protein complex called degradosome. RNase E or R interacts with the phosphate-dependent exoribonuclease polynucleotide phosphorylase, DEAD-box helicases, and additional factors in the RNA-degrading complex.

## Genes
rppH (KUK_0852): RNA pyrophosphohydrolase [K08311; EC 3.6.1.-]
rne (KUK_0065): ribonuclease E [K08300; EC 3.1.26.12]
eno (KUK_1406): enolase [K01689; EC 4.2.1.11]
pnp (KUK_0179): polyribonucleotide nucleotidyltransferase [K00962; EC 2.7.7.8]
rhlE (KUK_1339): putative ATP-dependent RNA helicase [K11927; EC 5.6.2.7]
rnr (KUK_0588): ribonuclease R [K12573; EC 3.1.13.1]
rho (KUK_0492): transcription termination factor Rho [K03628]
dnaK (KUK_0159): chaperone protein DnaK [K04043]
groL (KUK_1176): putative 60 kda chaperonin/Cpn60/GroEL protein [K04077; EC 5.6.1.7]
hfq (KUK_0375): Hfq protein [K03666]
KUK_1230: polyphosphate kinase 2 [K22468; EC 2.7.4.34]
pcnB (KUK_1352): poly(A) polymerase [K00970; EC 2.7.7.19]
